Pathway: Mycolic acid biosynthesis - Thalassoglobus polymorphus
KEGG pathway tpol00074
Organism: Thalassoglobus polymorphus (Prokaryotes > Bacteria > Planctomycetota > Thalassoglobus)
Projected from a reference pathway through KEGG orthologs, so not all of it need apply to this organism.
Class: Metabolism > Lipid metabolism

[Reactions]
* Malonyl-CoA + Acyl-carrier protein => Malonyl-[acyl-carrier protein]. Malonyl-CoA + Acyl-carrier protein <=> CoA + Malonyl-[acyl-carrier protein] (R01626, EC 2.3.1.39). Catalysed by [acyl-carrier-protein] S-malonyltransferase: fabD (Mal48_09510).
* Apo-[acyl-carrier protein] => Acyl-carrier protein. CoA + Apo-[acyl-carrier protein] <=> Adenosine 3',5'-bisphosphate + Acyl-carrier protein (R01625, EC 2.7.8.7). Catalysed by holo-[acyl-carrier protein] synthase: acpS (Mal48_33230).

[Other genes on the map]
* acpP_1 (Mal48_09520): Acyl carrier protein [K02078]
* acpP_3 (Mal48_48780): Acyl carrier protein [K02078]
